Tetrahydrofolate biosynthesis in Corallococcus coralloides DSM 2259

Class: Cofactor biosynthesis. Proteins placed by automatic annotation (unreviewed entries).

Sub-pathway: 7,8-dihydrofolate from 2-amino-4-hydroxy-6-hydroxymethyl-7,8-dihydropteridine diphosphate and 4-aminobenzoate
Step 2 of 2: tetrahydrofolate synthase (EC 6.3.2.17); dihydrofolate synthase (EC 6.3.2.12). Genes: folC (COCOR_05332, H8MVY9)
  (6S)-5,6,7,8-tetrahydrofolyl-(gamma-L-Glu)(n) + L-glutamate + ATP = (6S)-5,6,7,8-tetrahydrofolyl-(gamma-L-Glu)(n+1) + ADP + phosphate + H(+) [RHEA:10580]
  7,8-dihydropteroate + L-glutamate + ATP = 7,8-dihydrofolate + ADP + phosphate + H(+) [RHEA:23584]
  10-formyltetrahydrofolyl-(gamma-L-Glu)(n) + L-glutamate + ATP = 10-formyltetrahydrofolyl-(gamma-L-Glu)(n+1) + ADP + phosphate + H(+) [RHEA:51904]
  (6R)-5,10-methylenetetrahydrofolyl-(gamma-L-Glu)(n) + L-glutamate + ATP = (6R)-5,10-methylenetetrahydrofolyl-(gamma-L-Glu)(n+1) + ADP + phosphate + H(+) [RHEA:51912]

Sub-pathway: 5,6,7,8-tetrahydrofolate from 7,8-dihydrofolate
Step 1 of 1: dihydrofolate reductase (EC 1.5.1.3). Genes: folA (COCOR_06489, H8MT42)
  (6S)-5,6,7,8-tetrahydrofolate + NADP(+) = 7,8-dihydrofolate + NADPH + H(+) [RHEA:15009]

Not placed at a step:
Other members. Genes: folK (COCOR_06472, H8MT25)
